One subsystem of EMBL GEMs Bacillus korlensis NBRC 107688, a genome-scale metabolic model of Bacillus korlensis NBRC 107688: 3 reactions and 1 gene.
The model file names no subsystems; reactions are grouped by the subsystem or pathway that their identifiers have in BiGG, VMH, KEGG or MetaCyc, so a group may be only a fragment of its pathway.

1. Stearoyl CoA desaturase  n C180CoA   n C181CoA, EC 1.14.19.1
   H+ + NADPH + O2 + Stearoyl-CoA (n-C18:0CoA) => 2 H2O + NADP+ + Octadecenoyl-CoA (n-C18:1CoA)  (cytosol)
   Genes: WP_066053862.1

2. FAO11
   ATP + 8 CoA + 6 FAD + 7 H2O + Hexadecenoate (n-C16:1) + 7 NAD+ => 8 Acetyl-CoA + AMP + 6 FADH2 + 7 H+ + 7 NADH + Diphosphate  (cytosol)

3. Fatty acid oxidation (n-C16:0)
   ATP + 8 CoA + 7 FAD + 7 H2O + Hexadecanoate (n-C16:0) + 7 NAD+ => 8 Acetyl-CoA + AMP + 7 FADH2 + 7 H+ + 7 NADH + Diphosphate  (cytosol)

Subsystem: Fatty Acid Metabolism